One subsystem of Path2Models BMID000000141880, a genome-scale metabolic model of Mycobacterium ulcerans (strain Agy99): 2 reactions and 1 gene.
The model assigns no subsystems; reactions are grouped by the KEGG pathway of their KEGG reaction, so a group may be only a fragment of its pathway. Arrows are two-way because the pipeline did not curate directions.

reaction | equation | compartment | EC | gene rule | PMID
delta2-isopentenyl-diphosphate:tRNA isopentenyltransferase | Dimethylallyl diphosphate + polynucleotide <=> diphosphate(3-) + tRNA containing 6-isopentenyladenosine | intracellular | 2.5.1.75, 2.5.1.8 | MUL_3370 | -
R08078 | cis-zeatin riboside monophosphate <=> cis-prenyl-tRNA | intracellular | - | - | -

Subsystem: Zeatin biosynthesis